Organism: Amanita muscaria Koide BX008. Proteins placed by automatic annotation (unreviewed entries).

Member: trimethyllysine dioxygenase (EC 1.14.11.8). Genes: M378DRAFT_14705 (A0A0C2WTB8)
  N(6),N(6),N(6)-trimethyl-L-lysine + 2-oxoglutarate + O2 = (3S)-3-hydroxy-N(6),N(6),N(6)-trimethyl-L-lysine + succinate + CO2 [RHEA:14181]

Pathway: carnitine biosynthesis (amine and polyamine biosynthesis) in Amanita muscaria Koide BX008.
